Organism: Arachis ipaensis
Source: PlantRegMap (part 1 of 2)
Method: promoter scan with the factor's binding motif, no further support

Genes with the motif in their promoter (3246):
Araip.9NG64, Araip.TE4QF, Araip.2J34S, Araip.N0GTC, Araip.1J28K, Araip.5F7WE, Araip.EQ9JZ, Araip.MC8FW, Araip.8IF0M, Araip.SWG9K, Araip.VV17U, Araip.PMI93, Araip.1163V, Araip.NHB47, Araip.1SB73, Araip.K6IJ2, Araip.U0QE9, Araip.GZ33R, Araip.SFT4V, Araip.M2EF2, Araip.05ICJ, Araip.KB117, Araip.EL06X, Araip.VIE9M, Araip.X5VHF,
Araip.TL612, Araip.TGZ8I, Araip.LZX92, Araip.6C47W, Araip.71YD3, Araip.QE1MX, Araip.IP41M, Araip.GH7ZH, Araip.P0HDP, Araip.X6A5P, Araip.TWV7F, Araip.X60H2, Araip.G69VR, Araip.HQ2S1, Araip.08K6G, Araip.A0ZLD, Araip.R1G22, Araip.I5IQS, Araip.JV4PG, Araip.C4T4Y, Araip.NH0MF, Araip.LS2N9, Araip.E43D4, Araip.4PC2S, Araip.1AR5V,
Araip.NI28Z, Araip.I44BB, Araip.245CB, Araip.Z0JBJ, Araip.1MT39, Araip.XDM00, Araip.92NHI, Araip.PA315, Araip.4N3YC, Araip.TH8PD, Araip.RZ4YD, Araip.3SJ63, Araip.KZA1A, Araip.YJY2F, Araip.SN134, Araip.G638T, Araip.EE0SI, Araip.3G26Q, Araip.CL2J8, Araip.38QD4, Araip.U2S9Q, Araip.86EAD, Araip.YG8BB, Araip.N96PC, Araip.80Y3N,
Araip.17G6F, Araip.W0T1C, Araip.BTG5T, Araip.K6JM6, Araip.F25RI, Araip.EZV82, Araip.UV71X, Araip.QP097, Araip.V1RVE, Araip.YKN38, Araip.WQ37R, Araip.8V78P, Araip.VFW02, Araip.MJ7YV, Araip.3VQ60, Araip.32407, Araip.F0XBV, Araip.IBW09, Araip.1IE40, Araip.B188M, Araip.SHC5W, Araip.8660K, Araip.J5JWC, Araip.K67KY, Araip.7U990,
Araip.9B7I5, Araip.L7U54, Araip.5T05W, Araip.WF833, Araip.F0A0Y, Araip.50YSM, Araip.E246G, Araip.G8H3T, Araip.HVI5H, Araip.MP2QY, Araip.ID57Z, Araip.KLW2M, Araip.Y8SEH, Araip.A61Q1, Araip.AFY5X, Araip.7Z2H8, Araip.TE5X8, Araip.T54HB, Araip.SS61C, Araip.67DP4, Araip.H5HN3, Araip.SF5N0, Araip.XXV1L, Araip.Y5AAV, Araip.S6D55,
Araip.24PCJ, Araip.PK5ZU, Araip.NQP0X, Araip.TH7G0, Araip.3HT9Z, Araip.9F1CK, Araip.ZR973, Araip.F55CM, Araip.J4GGV, Araip.4GV9R, Araip.FD8C4, Araip.X6J2J, Araip.QRI3R, Araip.B7BAQ, Araip.JQ560, Araip.76QHY, Araip.G7PGR, Araip.M42QY, Araip.9K8IZ, Araip.16BZ6, Araip.PC6TH, Araip.9D340, Araip.R51YT, Araip.H8VZN, Araip.6F1I1,
Araip.UKG7Q, Araip.5N69S, Araip.K76YL, Araip.0DY99, Araip.7V2I3, Araip.H5C9H, Araip.R0RBL, Araip.BE46A, Araip.U162Z, Araip.X9010, Araip.I3LVN, Araip.U2IF1, Araip.0X7AR, Araip.AE5LL, Araip.YR10J, Araip.1IA8L, Araip.GRI99, Araip.MM2LY, Araip.YA3V2, Araip.1647R, Araip.M90ED, Araip.1B3FA, Araip.JE2T8, Araip.641U7, Araip.C2LD1,
Araip.I8RPA, Araip.0518X, Araip.FZ58C, Araip.HK5L7, Araip.R1GNQ, Araip.XFN5H, Araip.I98ZE, Araip.JFP77, Araip.V9TZS, Araip.LMH28, Araip.28KDV, Araip.7NS8Z, Araip.T415X, Araip.NW94S, Araip.V93CG, Araip.3LL8X, Araip.512LN, Araip.KAR07, Araip.9V022, Araip.BHS09, Araip.L0ILA, Araip.EPL8Z, Araip.W7ZK1, Araip.D92TL, Araip.XUP1F,
Araip.M3RAJ, Araip.XDC8U, Araip.L2HMX, Araip.FC11X, Araip.R14DN, Araip.LTR7R, Araip.V8WFA, Araip.GGL85, Araip.CB643, Araip.LIR2P, Araip.UJ4AR, Araip.YC14V, Araip.KW598, Araip.3NR4N, Araip.7JC4X, Araip.6QJ4E, Araip.189VB, Araip.MIL8Q, Araip.C8JUY, Araip.168B4, Araip.F1SAT, Araip.U82F4, Araip.K2GUG, Araip.DYY70, Araip.HM6LF,
Araip.89DFU, Araip.8X6BU, Araip.SE9DS, Araip.VWN4D, Araip.WGY3Q, Araip.211V1, Araip.TG6XK, Araip.18VQM, Araip.X2LP4, Araip.T13YH, Araip.P6F12, Araip.LIT8I, Araip.S1T39, Araip.FGY3Y, Araip.01WPA, Araip.59R5M, Araip.V37LB, Araip.W40T4, Araip.6F7K8, Araip.QK7TW, Araip.CG626, Araip.ZTS6P, Araip.M6WUW, Araip.C3NRT, Araip.A4NVM,
Araip.Y7ZHT, Araip.V8RDG, Araip.4L63G, Araip.Q1GLT, Araip.F9VAJ, Araip.34SUH, Araip.HT6MM, Araip.9WH2N, Araip.Z2VYZ, Araip.A157A, Araip.20S97, Araip.W8G5F, Araip.DP4JF, Araip.0N13W, Araip.K1FJE, Araip.HH7T0, Araip.I6BSE, Araip.1D2TW, Araip.DY9GU, Araip.P1EYD, Araip.IP80G, Araip.079D5, Araip.R8WCI, Araip.JD3QC, Araip.B42VV,
Araip.GLN5F, Araip.YCY7E, Araip.NTQ7I, Araip.7B8P4, Araip.VTG8B, Araip.JA8PY, Araip.2K2FX, Araip.610IX, Araip.58KHM, Araip.GE9LQ, Araip.DNL7I, Araip.DXH16, Araip.ZC1ET, Araip.56KW8, Araip.FQF6H, Araip.LSE6T, Araip.G1NU6, Araip.WVA3P, Araip.I78A9, Araip.0LS1W, Araip.NHI3F, Araip.1A3A7, Araip.Q65SS, Araip.EH83E, Araip.W5IWR,
Araip.T6FRX, Araip.JXQ1K, Araip.9FD7Y, Araip.L4UH5, Araip.CS91E, Araip.B0CEW, Araip.G8YP2, Araip.YJ9B9, Araip.SQ3RJ, Araip.FH0I2, Araip.S2MVC, Araip.YH80N, Araip.4N15D, Araip.W2C9M, Araip.Q0TI9, Araip.9CT8F, Araip.G0KGD, Araip.9K47M, Araip.57L8E, Araip.116I8, Araip.F4BJ3, Araip.VUD15, Araip.3A5TU, Araip.C1BTX, Araip.LLK88,
Araip.S652U, Araip.F192Z, Araip.83Z1E, Araip.GJ9DK, Araip.Y2T0L, Araip.7GB8R, Araip.GHU24, Araip.E9TR2, Araip.68XIP, Araip.Q0PDK, Araip.1N42Z, Araip.E5BVS, Araip.K9N1H, Araip.FK8A4, Araip.PJ7IF, Araip.5E6Y7, Araip.R5PNL, Araip.SNT3T, Araip.C51U8, Araip.E2EFZ, Araip.6A1KR, Araip.CWT75, Araip.MR753, Araip.B5XHT, Araip.Y3QPL,
Araip.HA1N2, Araip.0I39J, Araip.BTU3C, Araip.Z0K6D, Araip.SW2WM, Araip.6S98A, Araip.DVM5C, Araip.PKI4P, Araip.D5RW1, Araip.9D9CX, Araip.SIL9B, Araip.IE287, Araip.254CS, Araip.W69TP, Araip.49BHY, Araip.7R41K, Araip.U20S9, Araip.YZ3J1, Araip.YA8KJ, Araip.KW03I, Araip.CS3DH, Araip.C92HZ, Araip.81HX1, Araip.V7P4G, Araip.MD5X3,
Araip.U4VN0, Araip.GA291, Araip.25KL7, Araip.W9050, Araip.61K0U, Araip.YN359, Araip.S24NV, Araip.EQ8I1, Araip.Q5LTK, Araip.8R5FS, Araip.X8VS9, Araip.8RE9Y, Araip.NB9TP, Araip.00HCH, Araip.X4M23, Araip.PI7NQ, Araip.91144, Araip.389PD, Araip.A5KI4, Araip.LL96K, Araip.5W8ET, Araip.222KW, Araip.1K60N, Araip.TR5AB, Araip.KS1GL,
Araip.EXM1L, Araip.ZX5IX, Araip.07QVC, Araip.6PZ07, Araip.57ZZX, Araip.XI6KH, Araip.YNN0D, Araip.GE8V5, Araip.LZ7TV, Araip.PC9NR, Araip.86URV, Araip.GAW68, Araip.JT7PK, Araip.J4RXP, Araip.1UL19, Araip.653FM, Araip.RE11A, Araip.024LQ, Araip.42H5M, Araip.BK67A, Araip.UIR82, Araip.1T00H, Araip.6H6ZT, Araip.W3YWM, Araip.T4DB2,
Araip.YA3QS, Araip.L9E6C, Araip.M7YXX, Araip.S5ADV, Araip.QB0G5, Araip.X19M4, Araip.T7GKY, Araip.S9NC2, Araip.4670W, Araip.S1GVB, Araip.07NCG, Araip.GY33B, Araip.47IVI, Araip.CQ9R8, Araip.BD0HS, Araip.N1ACS, Araip.WSP78, Araip.CS35C, Araip.XG6G1, Araip.IJP4H, Araip.R05C2, Araip.HG5SB, Araip.1R400, Araip.P802P, Araip.Z2RR8,
Araip.LZ0B0, Araip.9DH93, Araip.4XH4K, Araip.H08Z9, Araip.48Y96, Araip.UP653, Araip.HC3DT, Araip.WI8FY, Araip.YK49R, Araip.HQ0LM, Araip.U8UTV, Araip.CT9ZC, Araip.4GK3R, Araip.EI0W5, Araip.CW8B2, Araip.A0J3U, Araip.63Z6H, Araip.BE1DM, Araip.87DT0, Araip.5C3EJ, Araip.XC6R9, Araip.2Q989, Araip.NY165, Araip.595E7, Araip.K2SFH,
Araip.N8DM3, Araip.SZ14I, Araip.J6D06, Araip.SB6R7, Araip.5J71F, Araip.7C8I1, Araip.RH70W, Araip.J41VC, Araip.46LQV, Araip.9JK3Y, Araip.A9W5T, Araip.7BZ5Z, Araip.8NG38, Araip.G4WJC, Araip.W3QGE, Araip.68SYR, Araip.B7FR3, Araip.SB24A, Araip.868JD, Araip.W3AEY, Araip.EX9W9, Araip.ISI3L, Araip.BET6I, Araip.D2M95, Araip.FY4IX,
Araip.F6GTX, Araip.U3N24, Araip.Q6R65, Araip.653RU, Araip.JI3BD, Araip.QC4GX, Araip.MU0K1, Araip.D2YT9, Araip.T6UB6, Araip.F24C4, Araip.M57FI, Araip.E67FB, Araip.8J1NS, Araip.GZ37K, Araip.R2I9J, Araip.N3G6M, Araip.PAJ8C, Araip.7GA3X, Araip.VF28S, Araip.TTR3L, Araip.3Y9L4, Araip.53ZDZ, Araip.U7HDR, Araip.04YYS, Araip.Q83B6,
Araip.E9KQ7, Araip.KL306, Araip.ZF3TB, Araip.IDH2T, Araip.N0Z46, Araip.CF57X, Araip.2R0NU, Araip.LV2K7, Araip.4EF42, Araip.SKP9Y, Araip.U9JI2, Araip.GQ8VC, Araip.RPX2K, Araip.51LK9, Araip.255Y5, Araip.77TZA, Araip.H82QB, Araip.0G4JD, Araip.X2VEU, Araip.81DBN, Araip.LB4AY, Araip.L60YZ, Araip.VJ4I5, Araip.E9AXW, Araip.5PQ0T,
Araip.60QH4, Araip.ZW3NP, Araip.63FSQ, Araip.Z633N, Araip.32U31, Araip.3VP71, Araip.H3ZWN, Araip.G2VTY, Araip.C7CJL, Araip.P207F, Araip.11TT0, Araip.H2JAJ, Araip.92AJE, Araip.PU2CP, Araip.9BH7J, Araip.VC3HU, Araip.MMV43, Araip.Z3CXG, Araip.X2DNI, Araip.U4VFI, Araip.R3WGN, Araip.37NNY, Araip.ZUH2K, Araip.3N6MS, Araip.8XI0C,
Araip.A502G, Araip.78XZ4, Araip.HJ9ZM, Araip.Y012Q, Araip.4D0TN, Araip.0P2EC, Araip.CB96R, Araip.5CZ27, Araip.LH96N, Araip.T9CIX, Araip.R461U, Araip.VQ5S9, Araip.13XMH, Araip.9H8HA, Araip.VGA2E, Araip.VZN05, Araip.LB8I8, Araip.P1LVK, Araip.7EN7C, Araip.MX0WZ, Araip.PJ8VB, Araip.XN1E0, Araip.JEH3U, Araip.3R95Z, Araip.R8Y4Z,
Araip.G4YF1, Araip.N10LP, Araip.PF6UI, Araip.V2HMA, Araip.FA466, Araip.WU3YG, Araip.24R15, Araip.CK1WK, Araip.K4P5V, Araip.S6KU3, Araip.PBJ97, Araip.UA5AR, Araip.1RD38, Araip.2Z4B3, Araip.37B26, Araip.Y8LB1, Araip.PT4G7, Araip.FE3M6, Araip.IDV7Z, Araip.5HW0A, Araip.RI301, Araip.U5ESS, Araip.MS2G4, Araip.87F8U, Araip.TGH67,
Araip.H244F, Araip.BSR48, Araip.LMJ3R, Araip.M8PCI, Araip.XSF6D, Araip.LUC9A, Araip.LYD5Q, Araip.PVW7D, Araip.JIL9K, Araip.CTC0U, Araip.9N55L, Araip.1DE3S, Araip.HJD15, Araip.97NYT, Araip.1C30E, Araip.EK23Y, Araip.TQ39C, Araip.57CQW, Araip.HNM8R, Araip.03QGA, Araip.71PVU, Araip.3AC4F, Araip.L6DBS, Araip.ICE1V, Araip.LN992,
Araip.DNU7T, Araip.N8NYX, Araip.08MMK, Araip.Y0RK1, Araip.EIX9G, Araip.86CKP, Araip.U1DSX, Araip.25L80, Araip.LD7VD, Araip.594LP, Araip.2IF83, Araip.6I5RA, Araip.Z06U0, Araip.9E9BV, Araip.EP0SE, Araip.8T38K, Araip.BZ6KT, Araip.8Z22U, Araip.Y9MUN, Araip.TZ8YL, Araip.QA018, Araip.HF7Z2, Araip.LH3UX, Araip.R2MVZ, Araip.51EE2,
Araip.I62VJ, Araip.X10KQ, Araip.3VC5E, Araip.6EA1G, Araip.I6HFL, Araip.F97VI, Araip.SK2J5, Araip.SX8UV, Araip.EBI08, Araip.EDM7N, Araip.10CHR, Araip.2X722, Araip.H2UIN, Araip.VN7T4, Araip.F2C6N, Araip.FUR2B, Araip.IJ253, Araip.ATF8R, Araip.LH9ET, Araip.LW4LX, Araip.36GXX, Araip.29IZ1, Araip.UCI0Y, Araip.M6X0I, Araip.71W37,
Araip.LBX9K, Araip.J97VF, Araip.Y9AEW, Araip.U0213, Araip.M1JS2, Araip.XZG3N, Araip.GC64A, Araip.TP6JV, Araip.DM9DF, Araip.S5C1H, Araip.IN008, Araip.A85AJ, Araip.AIR0F, Araip.HF5JQ, Araip.JB4W9, Araip.8R3T0, Araip.34TT1, Araip.M1PPS, Araip.ED8IZ, Araip.UYY1P, Araip.H1RUP, Araip.AUW90, Araip.A6R8X, Araip.RK5WX, Araip.UW45Z,
Araip.Z5Q37, Araip.T5XL3, Araip.9G8CD, Araip.NL6AM, Araip.57XQ8, Araip.857GN, Araip.4AR37, Araip.62L3N, Araip.M7BIH, Araip.35PIJ, Araip.9KT95, Araip.U2VRF, Araip.07S62, Araip.JS0XW, Araip.55EZJ, Araip.Z8RFN, Araip.UI2R0, Araip.YN0DS, Araip.04M1L, Araip.RA7T5, Araip.NMM8V, Araip.GS3JH, Araip.37QVX, Araip.4651R, Araip.RQ18Z,
Araip.8JA9Y, Araip.52T6Q, Araip.TGG9Q, Araip.C7BXY, Araip.FNA3E, Araip.56520, Araip.5TN38, Araip.95Z2E, Araip.WC04Q, Araip.TI1TC, Araip.0GM4I, Araip.X8TW3, Araip.E1GNI, Araip.J0KBV, Araip.FLM0P, Araip.IXR64, Araip.7W8HP, Araip.545CY, Araip.JH4MY, Araip.20HX5, Araip.82PF2, Araip.0K4YX, Araip.QGV2W, Araip.PH8DZ, Araip.S59F9,
Araip.2X33S, Araip.YUL12, Araip.LMP9N, Araip.IZ69Y, Araip.R39EK, Araip.W9CUP, Araip.52AKB, Araip.W7LWH, Araip.18EPK, Araip.7Z0A3, Araip.NH1BG, Araip.SLY8F, Araip.YPA63, Araip.BN2EB, Araip.703G2, Araip.3IF3A, Araip.N7GH3, Araip.W3VCN, Araip.Q2KHW, Araip.S1NUT, Araip.N485E, Araip.N92ZX, Araip.ABI9A, Araip.7RL7S, Araip.94GSC,
Araip.KD41Z, Araip.Q45TT, Araip.DEQ5D, Araip.V8QNF, Araip.I5NUF, Araip.PT6RL, Araip.T3MTJ, Araip.YKY6M, Araip.1L1HU, Araip.YQ03N, Araip.WX47X, Araip.30VUM, Araip.70CFV, Araip.CS6U0, Araip.X443P, Araip.A74X8, Araip.I2GNL, Araip.SDR89, Araip.0810N, Araip.6X525, Araip.GV7RQ, Araip.8T0SZ, Araip.SS7EV, Araip.L50EF, Araip.PC4TT,
Araip.QC5K1, Araip.A9AJW, Araip.7KI77, Araip.DK7T9, Araip.5V5V3, Araip.V6HZQ, Araip.M9WTC, Araip.J6CZK, Araip.MTQ7F, Araip.B0EU0, Araip.1J1S7, Araip.90VA4, Araip.9N7RJ, Araip.Z3SRH, Araip.V7VQU, Araip.D4HBY, Araip.F2QIR, Araip.BZ64T, Araip.H6229, Araip.9MB7S, Araip.K4IN7, Araip.S90FS, Araip.2986K, Araip.Y12AR, Araip.XAB60,
Araip.VC1PN, Araip.53KJT, Araip.HRH06, Araip.X96VU, Araip.128I8, Araip.PG8JS, Araip.L1QD7, Araip.3WN1Q, Araip.G9SZK, Araip.KXJ7T, Araip.TC9XH, Araip.G7G7X, Araip.QM7IV, Araip.BH52X, Araip.JB3H0, Araip.H9MQI, Araip.TP8E7, Araip.B7UV1, Araip.I50S6, Araip.T9WU6, Araip.L24NA, Araip.A13MW, Araip.XRK82, Araip.0G2YJ, Araip.LLH9E,
Araip.X6B1P, Araip.WNQ27, Araip.0H2X8, Araip.85JXE, Araip.49NDK, Araip.7J03Q, Araip.CEW5G, Araip.Y7ZMT, Araip.W0S2T, Araip.YBY9J, Araip.21ZQM, Araip.H2F59, Araip.UZ2QP, Araip.TR5VC, Araip.4KZ9R, Araip.IB6UN, Araip.76AK6, Araip.D5FHV, Araip.VE6EG, Araip.66198, Araip.R31JN, Araip.1J0Y8, Araip.K0CYD, Araip.FR6JP, Araip.9102A,
Araip.QVT9H, Araip.HXN3H, Araip.DB2MX, Araip.CMC8E, Araip.SK3SZ, Araip.HC89W, Araip.0Y7RP, Araip.GDN9P, Araip.NA1GH, Araip.TG21P, Araip.LR9TA, Araip.U5NH7, Araip.A05Y7, Araip.K9PWP, Araip.A7VPV, Araip.BL85Q, Araip.T68FX, Araip.27FLI, Araip.QP2R9, Araip.0FW1S, Araip.IY510, Araip.34P6W, Araip.YN1XP, Araip.KJX0A, Araip.FY40B,
Araip.L0N9A, Araip.2M9UG, Araip.F8D9E, Araip.I79PD, Araip.MI9T9, Araip.9K3A2, Araip.TPC1P, Araip.5S9TL, Araip.UFN92, Araip.N44JY, Araip.V7MR1, Araip.HX3N0, Araip.QX3BP, Araip.C1VZN, Araip.PZD78, Araip.0CJ5Z, Araip.6PN0N, Araip.A5C77, Araip.4D92M, Araip.P8588, Araip.RW2LG, Araip.VA01H, Araip.L3PRF, Araip.H9BT8, Araip.4U3RJ,
Araip.J01VA, Araip.SAQ02, Araip.MC3CM, Araip.858F4, Araip.31LBD, Araip.G01FG, Araip.6ZT9G, Araip.HKC64, Araip.I5Q0C, Araip.RTL4T, Araip.AIX1R, Araip.EY8DG, Araip.MF2TI, Araip.RFU26, Araip.SG1MJ, Araip.XQ139, Araip.FE9N1, Araip.Q4X0U, Araip.IJ599, Araip.AJ3LW, Araip.1BN37, Araip.4X410, Araip.J0SSB, Araip.YZL8Q, Araip.52AV7,
Araip.I33DN, Araip.1PX6A, Araip.V14VA, Araip.V8TEX, Araip.E8ET3, Araip.T0502, Araip.EF4QC, Araip.T86LC, Araip.V8XWP, Araip.42F8E, Araip.U752E, Araip.05CEN, Araip.VZW28, Araip.US3VF, Araip.S8SZE, Araip.XND06, Araip.Y1811, Araip.CU03Q, Araip.8369Y, Araip.VL1SL, Araip.AZL9D, Araip.HQ3ET, Araip.7ZW9R, Araip.PG63K, Araip.PQX5S,
Araip.N12FG, Araip.AC3ZQ, Araip.VTG4C, Araip.U0I9X, Araip.AUQ13, Araip.Q5YN4, Araip.87ZS2, Araip.I8IY2, Araip.KZ1IC, Araip.1X0LL, Araip.IKQ5X, Araip.W1CYM, Araip.RDQ7T, Araip.0WB46, Araip.GQM3W, Araip.PKV28, Araip.J79NL, Araip.A132G, Araip.JNS2A, Araip.EQ9RD, Araip.1V5S9, Araip.HXT1B, Araip.K9XF4, Araip.F8YZF, Araip.K19Y9,
Araip.C3YWP, Araip.98SU9, Araip.69UD7, Araip.IN9HY, Araip.IE3S4, Araip.AG9PE, Araip.HYQ97, Araip.66P00, Araip.Y6GAE, Araip.21P0S, Araip.FCZ5G, Araip.JSE66, Araip.5JT7A, Araip.0IS4B, Araip.D9X2M, Araip.JU0CQ, Araip.EY6KD, Araip.5W7MZ, Araip.SPY3R, Araip.2P2JG, Araip.FUR62, Araip.QV23I, Araip.EKV5P, Araip.83KD8, Araip.JS56P,
Araip.13XPZ, Araip.V65E2, Araip.P9NQ7, Araip.GT6IX, Araip.Y8YUU, Araip.9W5LE, Araip.7D99U, Araip.99PA2, Araip.RV1BG, Araip.HQU0B, Araip.1U5CY, Araip.YEZ2K, Araip.E18N6, Araip.61YDV, Araip.J9Q5A, Araip.RID67, Araip.NY3ZR, Araip.TTW3S, Araip.NFF60, Araip.16DT6, Araip.80S1L, Araip.JXH27, Araip.2IY12, Araip.Y3DX3, Araip.M8HGA,
Araip.Y15ZR, Araip.X4U9P, Araip.N76GL, Araip.48C68, Araip.N63I9, Araip.RX5UG, Araip.YGW6A, Araip.VPK3J, Araip.P307S, Araip.UT2V4, Araip.FEJ29, Araip.BHQ3P, Araip.HW6F4, Araip.T6R33, Araip.RP235, Araip.IJ9F5, Araip.C1967, Araip.ME03U, Araip.1V89E, Araip.RAU96, Araip.QX0YF, Araip.GNN15, Araip.7WP1Y, Araip.UWF1Y, Araip.9DN84,
Araip.BT5XB, Araip.D16QR, Araip.64G4K, Araip.577KG, Araip.W5HJS, Araip.UY1TJ, Araip.VKX3X, Araip.XPF1E, Araip.90Q37, Araip.A5V7C, Araip.I5C9S, Araip.V1DM3, Araip.L1ZWE, Araip.N73Q7, Araip.8Q8GB, Araip.CY5XD, Araip.5G9AI, Araip.HUQ4W, Araip.73H5Y, Araip.2T2CJ, Araip.CGZ29, Araip.N7IGZ, Araip.75IHA, Araip.RU4HV, Araip.7C3BB,
Araip.F47JU, Araip.4TC7P, Araip.UPW51, Araip.9X8PV, Araip.PL9PT, Araip.TEC0X, Araip.2Y1J3, Araip.7KZ68, Araip.H8VES, Araip.07TX1, Araip.7FI09, Araip.4DF6D, Araip.07I87, Araip.M83DH, Araip.QT81S, Araip.TF2XM, Araip.H0HXP, Araip.57VD8, Araip.FR1TK, Araip.90W62, Araip.SJR4G, Araip.WH3YP, Araip.KF3PU, Araip.H9F54, Araip.7K4V2,
Araip.E602A, Araip.YFE02, Araip.40YD3, Araip.UBH9A, Araip.3R4ML, Araip.KET4P, Araip.Q1SKS, Araip.TA3R1, Araip.S41HQ, Araip.5BR6I, Araip.NRM5G, Araip.K9N8D, Araip.IH9DT, Araip.MH0EC, Araip.PF1C2, Araip.65H2Q, Araip.7CE60, Araip.G1DSL, Araip.BSM4X, Araip.8PQ18, Araip.M5ZXN, Araip.U3V4C, Araip.F3MGN, Araip.JY9EE, Araip.W08BU,
Araip.5Q0QX, Araip.23GRS, Araip.S49NH, Araip.HY6NZ, Araip.BWV28, Araip.33TAA, Araip.BG45W, Araip.H2038, Araip.47HYK, Araip.ED9LT, Araip.RH7P8, Araip.FEQ3S, Araip.S7U1E, Araip.5FU91, Araip.6JS0Q, Araip.P1RNS, Araip.77Y8N, Araip.6CU5V, Araip.348W7, Araip.DX9NS, Araip.ZDM6B, Araip.R6UE6, Araip.ZS9AU, Araip.Y6P2P, Araip.SYM3I,
Araip.I5RYI, Araip.PS98H, Araip.BF9RD, Araip.E734B, Araip.EAR2R, Araip.T4IG6, Araip.4D1A3, Araip.LX528, Araip.WZJ5F, Araip.V7MKS, Araip.ZI086, Araip.V2H41, Araip.34YHN, Araip.P4LPI, Araip.WN95W, Araip.NH2AL, Araip.QX834, Araip.NF8C1, Araip.2N3AS, Araip.6B24B, Araip.73UEX, Araip.ZBC6H, Araip.HD420, Araip.WWX3R, Araip.ER1FK,
Araip.371SR, Araip.CLW13, Araip.60BT5, Araip.5CZ5R, Araip.L7I22, Araip.M1IAX, Araip.88ZCR, Araip.BJ9CF, Araip.H57DJ, Araip.C5NK9, Araip.85I7Y, Araip.RL5KC, Araip.UYN2R, Araip.1Z5RF, Araip.0HT7P, Araip.B0F5J, Araip.Y71X3, Araip.41984, Araip.R4I7B, Araip.041RZ, Araip.A8CV7, Araip.Y5Y6Y, Araip.QZ6BX, Araip.BU7UI, Araip.G6I2F,
Araip.WZ813, Araip.1IH2T, Araip.W26IF, Araip.37YKC, Araip.3C7BI, Araip.S6QYA, Araip.W8N64, Araip.UBT26, Araip.QP89C, Araip.2W4M1, Araip.SWJ2N, Araip.H6H82, Araip.L0SID, Araip.0BZ8N, Araip.Q5VU7, Araip.D61N3, Araip.KNK1T, Araip.64C1N, Araip.IQ260, Araip.SH80B, Araip.NW162, Araip.EAF11, Araip.TLI13, Araip.WB71X, Araip.X3B4L,
Araip.F7QJH, Araip.KN8I1, Araip.EK5ZG, Araip.Z7VIB, Araip.EKC13, Araip.XV5EU, Araip.K8CXS, Araip.PP9QH, Araip.D1F84, Araip.1CE16, Araip.31VEI, Araip.JG29K, Araip.ITF7X, Araip.YQ2D2, Araip.MH915, Araip.HLB15, Araip.H4UE8, Araip.31342, Araip.GJE9Q, Araip.2JQ3V, Araip.7V1RK, Araip.R4DLF, Araip.PFN95, Araip.654K0, Araip.KR83D,
Araip.T71G3, Araip.2TH8D, Araip.RLG0C, Araip.M6LNR, Araip.3Z628, Araip.H591X, Araip.TCH5I, Araip.1Q6X0, Araip.CC5XW, Araip.1J1QP, Araip.G74T4, Araip.UG5I7, Araip.P5T6H, Araip.2ZM4G, Araip.L7450, Araip.B6N3Z, Araip.Y3E93, Araip.1NJ65, Araip.Z8ES3, Araip.ZRN6A, Araip.8J9ZD, Araip.P55FI, Araip.B0WY4, Araip.R5PMN, Araip.EH8WH,
Araip.VM97J, Araip.MIK3D, Araip.RBW8D, Araip.TKQ3Z, Araip.I7LMT, Araip.K9V18, Araip.F5PUW, Araip.R4IEB, Araip.0J2TC, Araip.1A75R, Araip.IJ5LF, Araip.WF4P7, Araip.YXM0P, Araip.4HW5P, Araip.TV6NN, Araip.Q5U4J, Araip.YE8NX, Araip.NJ6PD, Araip.FQ83Q, Araip.6N3M4, Araip.1J1SV, Araip.SGE2X, Araip.1U5BB, Araip.J8KA7, Araip.D9ILI,
Araip.SEQ59, Araip.FKX2M, Araip.9K0V2, Araip.W8403, Araip.PE2UV, Araip.JBH22, Araip.2361I, Araip.Z0LKW, Araip.SJE5I, Araip.FJ8IU, Araip.TQ18T, Araip.6QS7I, Araip.5J3ET, Araip.XKV67, Araip.GN1LF, Araip.K8S7D, Araip.3D3W2, Araip.FZT59, Araip.JI1AM, Araip.G290P, Araip.4T1EJ, Araip.J93UG, Araip.F2XW5, Araip.25WTQ, Araip.KT1QG,
Araip.KNQ59, Araip.Y0TCW, Araip.Z1QJG, Araip.ZAA0B, Araip.SR280, Araip.YYG3U, Araip.95SR4, Araip.YX9DS, Araip.0V1I2, Araip.FV5JP, Araip.U29QV, Araip.7T4CY, Araip.TUD3K, Araip.LQQ2K, Araip.Y4C8S, Araip.Z58AS, Araip.I73VG, Araip.K84PV, Araip.M0K3R, Araip.PF10Q, Araip.M6AB3, Araip.72QU0, Araip.XUD7A, Araip.K8572, Araip.X9A6M,
Araip.85GW5, Araip.MMG8G, Araip.FGK8H, Araip.026GV, Araip.VS9P5, Araip.T34LE, Araip.77JHK, Araip.B8ACP, Araip.D926H, Araip.EC9JV, Araip.YZ09I, Araip.D7SFG, Araip.Q3U94, Araip.NLB69, Araip.VL1X7, Araip.AMD1M, Araip.E0E2F, Araip.JB2BF, Araip.DIU2Z, Araip.XHB2P, Araip.7CU2T, Araip.IPV2S, Araip.P9GRX, Araip.PFC6Q, Araip.VY42Y,
Araip.S1Y13, Araip.HK29J, Araip.R6LLN, Araip.06FLN, Araip.17N8L, Araip.D6Z0F, Araip.DEB1S, Araip.MW082, Araip.Y12VP, Araip.5PK3U, Araip.0GZ9Y, Araip.7HW9I, Araip.JQ179, Araip.NBA78, Araip.B64YA, Araip.PQ6W2, Araip.V7PDT, Araip.R2RLL, Araip.VZZ1E, Araip.T4FCA, Araip.V6GJM, Araip.W48V2, Araip.JB2V9, Araip.2V924, Araip.7Z3MK,
Araip.SH7W2, Araip.I79XP, Araip.H4E6K, Araip.CL31Z, Araip.PL5HS, Araip.P8HKW, Araip.F6TPT, Araip.WQ86F, Araip.JI6YF, Araip.8G9ZI, Araip.UMR2E, Araip.W7PK1, Araip.F83CP, Araip.HTH39, Araip.6RE6T, Araip.T7KQ2, Araip.X2FBT, Araip.YGX8C, Araip.37L7V, Araip.5S2PS, Araip.MWF2H, Araip.4JY2C, Araip.C6S7T, Araip.D2YEW, Araip.KB1A0,
Araip.Q9Z8Q, Araip.N4VG2, Araip.IZH0X, Araip.3A6UX, Araip.QS8ER, Araip.3IR0K, Araip.G4TIU, Araip.F0J5K, Araip.50WH4, Araip.W6U6L, Araip.H4N9E, Araip.DP8P7, Araip.82JRR, Araip.3F9PG, Araip.L5ERK, Araip.DH4P5, Araip.PB55B, Araip.0YB05, Araip.Y9XZZ, Araip.J1CX1, Araip.A1HUQ, Araip.CR0DV, Araip.2S1Q2, Araip.U92U4, Araip.A4PK5,
Araip.TVQ0H, Araip.H7Q6U, Araip.307HK, Araip.8YC3H, Araip.742BS, Araip.X76KR, Araip.X33WA, Araip.NZ8KT, Araip.SS2UD, Araip.4P0DM, Araip.K5C49, Araip.F7QPQ, Araip.AU4RC, Araip.PQG1Q, Araip.IZC4N, Araip.L8NZD, Araip.F79RK, Araip.H616B, Araip.V1U21, Araip.XA407, Araip.R6MWA, Araip.IU61G, Araip.S2EF1, Araip.XAY4D, Araip.ZH9N0,
Araip.6L2F2, Araip.8DT45, Araip.KC6L0, Araip.09ED6, Araip.67E2P, Araip.TSK3A, Araip.65ZUC, Araip.PSY67, Araip.88QPZ, Araip.D6MMB, Araip.90K68, Araip.LXV0U, Araip.VC8PH, Araip.R1QL1, Araip.3T2GY, Araip.J5L26, Araip.40S19, Araip.UR8PC, Araip.B6USA, Araip.ZRM0X, Araip.Z8C65, Araip.2NT8C, Araip.V3B0A, Araip.TMH2V, Araip.NF0H7,
Araip.3KR5V, Araip.F8FTM, Araip.FK7M4, Araip.73LTV, Araip.EI20A, Araip.U9ULS, Araip.531TE, Araip.634WB, Araip.SID2L, Araip.YG3K5, Araip.C8LFP, Araip.NFR0E, Araip.Z2L0A, Araip.48VTI, Araip.PHQ92, Araip.P41GP, Araip.1T6CR, Araip.U7DKE, Araip.BB10H, Araip.U28CK, Araip.51XF1, Araip.0R1J3, Araip.B5SJ0, Araip.6G8ZI, Araip.CU84M,
Araip.74BQX, Araip.7PF4W, Araip.INW07, Araip.31LWQ, Araip.M119C, Araip.SP0SM, Araip.829YS, Araip.YL02L, Araip.1D55M, Araip.413XT, Araip.JK8W3, Araip.BQJ1F, Araip.80FFF, Araip.5ZQ8X, Araip.25L65, Araip.F3I8X, Araip.AUF61, Araip.W6XFD, Araip.K6R63, Araip.B4UFU, Araip.Y2ELZ, Araip.9711P, Araip.LR314, Araip.V3ZIE, Araip.HN3IR,
Araip.UE5VC, Araip.VTP6J, Araip.B8Y5M, Araip.8X2JQ, Araip.TE25V, Araip.RD2PA, Araip.0Z82K, Araip.E7EHV, Araip.F2H9Y, Araip.MJQ4U, Araip.D9HK3, Araip.26ZJP, Araip.6BX1R, Araip.90S60, Araip.HU375, Araip.H15ZS, Araip.R3TVX, Araip.966VL, Araip.VGI1V, Araip.ZWR83, Araip.US434, Araip.TE8Q1, Araip.LV1DA, Araip.0K2CK, Araip.0QC6N

Regulon: Araip.88WSL targets
